Organism: Clavibacter michiganensis subsp. michiganensis. Proteins placed by automatic annotation (unreviewed entries).

Sub-pathway: 4-amino-2-methyl-5-diphosphomethylpyrimidine from 5-amino-1-(5-phospho-D-ribosyl)imidazole
Step 2 of 3: hydroxymethylpyrimidine kinase (EC 2.7.1.49); phosphooxymethylpyrimidine kinase (EC 2.7.4.7). Genes: thiD (CMMCAS07_00250, A0A251XII0)
  4-amino-5-hydroxymethyl-2-methylpyrimidine + ATP = 4-amino-2-methyl-5-(phosphooxymethyl)pyrimidine + ADP + H(+) [RHEA:23096]
  4-amino-2-methyl-5-(phosphooxymethyl)pyrimidine + ATP = 4-amino-2-methyl-5-(diphosphooxymethyl)pyrimidine + ADP [RHEA:19893]

Sub-pathway: 4-methyl-5-(2-phosphoethyl)-thiazole from 5-(2-hydroxyethyl)-4-methylthiazole
Step 1 of 1: hydroxyethylthiazole kinase (EC 2.7.1.50). Genes: thiM (CMMCAS07_00240, A0A225CYT7)
  5-(2-hydroxyethyl)-4-methylthiazole + ATP = 4-methyl-5-(2-phosphooxyethyl)-thiazole + ADP + H(+) [RHEA:24212]

Pathway: thiamine diphosphate biosynthesis (cofactor biosynthesis) in Clavibacter michiganensis subsp. michiganensis.
